GMP biosynthesis in Peribacillus muralis

Class: Purine metabolism. Proteins placed by automatic annotation (unreviewed entries).

Sub-pathway: GMP from XMP (L-Gln route)
Step 1 of 1: GMP synthase (glutamine-hydrolyzing) (EC 6.3.5.2). Genes: guaA (ABE28_001800, A0A1B3XIM7)
  XMP + L-glutamine + ATP + H2O = GMP + L-glutamate + AMP + diphosphate + 2 H(+) [RHEA:11680]
